Urate degradation in Halomonas binhaiensis

Class: Purine metabolism. Proteins placed by automatic annotation (unreviewed entries).

Sub-pathway: (S)-allantoin from urate
Step 3 of 3: 2-oxo-4-hydroxy-4-carboxy-5-ureidoimidazoline decarboxylase (EC 4.1.1.97). Genes: uraD (E4T21_15780, A0A5C1NJ06)
  5-hydroxy-2-oxo-4-ureido-2,5-dihydro-1H-imidazole-5-carboxylate + H(+) = (S)-allantoin + CO2 [RHEA:26301]
